Gut microbiome atlas model msp_0616: Tyrosine metabolism
Organism: Prevotella buccae (metagenomic species pangenome msp_0616)
8 reactions.
The model file names no subsystems; reactions are grouped by the subsystem or pathway that their identifiers have in BiGG, VMH, KEGG or MetaCyc, so a group may be only a fragment of its pathway.

1. 3-Fumarylpyruvate acylhydrolase, EC 3.7.1.5
   H2O + 3-Fumarylpyruvate -> Pyruvate + H+ + Fumarate  (cytosol)

2. S-Adenosyl-L-methionine:catechol O-methyltransferase, EC 2.1.1.6
   S-Adenosyl-L-methionine + Arterenol -> S-Adenosyl-homocysteine + H+ + L-Normetanephrine  (cytosol)

3. S-Adenosyl-L-methionine:catechol O-methyltransferase, EC 2.1.1.6
   S-Adenosyl-L-methionine + Homoprotocatechuate <-> S-Adenosyl-homocysteine + H+ + Homovanillate  (cytosol)

4. S-Adenosyl-L-methionine:catechol O-methyltransferase, EC 2.1.1.6
   S-Adenosyl-L-methionine + Dihydroxymandelic acid <-> S-Adenosyl-homocysteine + H+ + Vanillylmandelic acid  (cytosol)

5. 4-Hydroxyphenylacetate:CoA ligase (AMP-forming), EC 6.2.1.30, 6.2.1.-
   ATP + CoA + H+ + 4-Hydroxyphenylacetate -> PPi + AMP + 4-Hydroxyphenylacetyl-CoA  (cytosol)

6. S-Adenosyl-L-methionine:catechol O-methyltransferase, EC 2.1.1.6
   S-Adenosyl-L-methionine + L-Adrenaline -> S-Adenosyl-homocysteine + H+ + L-Metanephrine  (cytosol)

7. S-Adenosyl-L-methionine:catechol O-methyltransferase, EC 2.1.1.6
   S-Adenosyl-L-methionine + Dopamine -> S-Adenosyl-homocysteine + H+ + 3-Methoxytyramine  (cytosol)

8. S-Adenosyl-L-methionine:catechol O-methyltransferase, EC 2.1.1.6
   S-Adenosyl-L-methionine + 3,4-Dihydroxyphenylethyleneglycol -> S-Adenosyl-homocysteine + H+ + 3-Methoxy-4-hydroxyphenylethyleneglycol  (cytosol)